# ABCG1
Organism: Homo sapiens
Evidence: text mining, prediction, high-throughput screens or automatic expansion of pathway diagrams; not curated as such by hand
Identifier: P45844
Protein name: ATP-binding cassette sub-family G member 1

Text-mined or predicted regulation:
- PPARG (Peroxisome proliferator-activated receptor gamma) induces transcription of ABCG1 [GEREDB; PMID 15578089, 17848583, 20170635, 20419060, 20675829]
- ESR1 (Estrogen receptor) regulates transcription of ABCG1 [HTRIdb, PAZAR, DoRothEA confidence D; PMID 18414489]
- NFKB1 complex induces transcription of ABCG1 [ExTRI; PMID 22683903]
- NFKB1+NFKB2 complex induces transcription of ABCG1 [ExTRI; PMID 22683903]
- NFKB1+REL complex induces transcription of ABCG1 [ExTRI; PMID 22683903]
- NFKB1+RELA complex induces transcription of ABCG1 [ExTRI; PMID 22683903]
- NFKB1+RELB complex induces transcription of ABCG1 [ExTRI; PMID 22683903]
- NFKB2 complex induces transcription of ABCG1 [ExTRI; PMID 22683903]
- NFKB2+REL complex induces transcription of ABCG1 [ExTRI; PMID 22683903]
- NFKB2+RELA complex induces transcription of ABCG1 [ExTRI; PMID 22683903]
- NFKB2+RELB complex induces transcription of ABCG1 [ExTRI; PMID 22683903]
- NR0B2 (Nuclear receptor subfamily 0 group B member 2) induces transcription of ABCG1 [ExTRI; PMID 12198243]
- RARA (Retinoic acid receptor alpha) induces transcription of ABCG1 [ExTRI; PMID 22353356]
- REL complex induces transcription of ABCG1 [ExTRI; PMID 22683903]
- RELA complex induces transcription of ABCG1 [ExTRI; PMID 22683903]
- RELA+RELB complex induces transcription of ABCG1 [ExTRI; PMID 22683903]
- RELB complex induces transcription of ABCG1 [ExTRI; PMID 22683903]
- REL+RELA complex induces transcription of ABCG1 [ExTRI; PMID 22683903]
- REL+RELB complex induces transcription of ABCG1 [ExTRI; PMID 22683903]
- SP1 (Transcription factor Sp1) induces transcription of ABCG1 [ExTRI, RegNetwork, TRED, DoRothEA confidence D; PMID 22155456]
- ZNF202 (Zinc finger protein 202) represses transcription of ABCG1 [GEREDB; PMID 11279031]
- Transcription factors without a cited paper, each regulates transcription of ABCG1: ATF4 [HOCOMOCO, JASPAR, ReMap, DoRothEA confidence C]; BCL6, CBX2, CLOCK, FLI1, HSF1, MNT, MYB, NFYB, NR2F1, NRF1, PRDM14, RUNX1, STAT3, TCF3, TFAP2A, ZNF165, ZNF263, ZNF318, ZNF589 [ReMap, DoRothEA confidence D]; CTCF, EGR1, FOXA1, GATA2, STAT1 [PAZAR, DoRothEA confidence D]; EP300 [ENCODE-proximal]; ERG [HOCOMOCO, ReMap, DoRothEA confidence C]; ETS1 [ARACNe-GTEx, HOCOMOCO, PAZAR, DoRothEA confidence B]; FOS, JUN, MAX [ENCODE-distal]; NFKB1 [RegNetwork, TRED, DoRothEA confidence D]; SPI1 [ENCODE-proximal, HOCOMOCO, JASPAR, PAZAR, DoRothEA confidence C]; TFAP2C [PAZAR, ReMap, DoRothEA confidence B]